One subsystem of Gut microbiome atlas model msp_1137, a genome-scale metabolic model of unclassified Blautia (metagenomic species pangenome msp_1137): 7 reactions.
The model file names no subsystems; reactions are grouped by the subsystem or pathway that their identifiers have in BiGG, VMH, KEGG or MetaCyc, so a group may be only a fragment of its pathway.

- ATP + D-Ribulose -> ADP + D-Ribulose5-phosphate in the cytosol. ATP:D-ribulose 5-phosphotransferase (EC 2.7.1.16, 2.7.1.47), no gene assigned.
- NADH + H+ + 2,5-Diketo-3-deoxy-D-gluconate -> NAD + 2-keto-3-deoxygluconate in the cytosol. 2-Dehydro-3-deoxy-D-gluconate:NAD+ 5-oxidoreductase (EC 1.1.1.125, 1.1.1.127), no gene assigned.
- ATP + D-Lyxulose -> ADP + D-Xylulose5-phosphate in the cytosol. ATP:D-xylulose 5-phosphotransferase (EC 2.7.1.17), no gene assigned.
- D-Lyxulose <-> D-Lyxose in the cytosol. D-Lyxose ketol-isomerase (EC 5.3.1.15), no gene assigned.
- ATP + L-Ribulose -> ADP + L-ribulose-5-phosphate in the cytosol. ATP:L-ribulose 5-phosphotransferase (EC 2.7.1.16), no gene assigned.
- NAD + D-Mannonate <-> NADH + H+ + D-Fructuronate in the cytosol. D-Mannonate:NAD+ 5-oxidoreductase (EC 1.1.1.57), no gene assigned.
- H2O + Glucuronide -> Alcohol + Glucuronate in the cytosol. beta-D-Glucuronoside glucuronosohydrolase (EC 3.2.1.31), no gene assigned.

Subsystem: Pentose and glucuronate interconversions